L-lysine biosynthesis via DAP pathway in Methyloradius palustris

Class: Amino-acid biosynthesis. Proteins placed by automatic annotation (unreviewed entries).

Sub-pathway: (S)-tetrahydrodipicolinate from L-aspartate
Step 1 of 4: aspartate kinase (EC 2.7.2.4). Genes: ZMTM_06110 (A0A8D5G723)
  L-aspartate + ATP = 4-phospho-L-aspartate + ADP [RHEA:23776]
Step 2 of 4: aspartate-semialdehyde dehydrogenase (EC 1.2.1.11). Genes: asd (ZMTM_11380, A0A8D5GDZ2)
  L-aspartate 4-semialdehyde + phosphate + NADP(+) = 4-phospho-L-aspartate + NADPH + H(+) [RHEA:24284]
Step 3 of 4: 4-hydroxy-tetrahydrodipicolinate synthase (EC 4.3.3.7). Genes: dapA (ZMTM_18910, A0A8D5JZG1)
  L-aspartate 4-semialdehyde + pyruvate = (2S,4S)-4-hydroxy-2,3,4,5-tetrahydrodipicolinate + H2O + H(+) [RHEA:34171]
Step 4 of 4: 4-hydroxy-tetrahydrodipicolinate reductase (EC 1.17.1.8). Genes: dapB (ZMTM_17990, A0A8D5JM63)
  (S)-2,3,4,5-tetrahydrodipicolinate + NADP(+) + H2O = (2S,4S)-4-hydroxy-2,3,4,5-tetrahydrodipicolinate + NADPH + H(+) [RHEA:35331]
  (S)-2,3,4,5-tetrahydrodipicolinate + NAD(+) + H2O = (2S,4S)-4-hydroxy-2,3,4,5-tetrahydrodipicolinate + NADH + H(+) [RHEA:35323]

Sub-pathway: LL-2,6-diaminopimelate from (S)-tetrahydrodipicolinate (succinylase route)
Step 1 of 3: 2,3,4,5-tetrahydropyridine-2,6-dicarboxylate N-succinyltransferase (EC 2.3.1.117). Genes: dapD (ZMTM_08530, A0A8D5GDG3)
  (S)-2,3,4,5-tetrahydrodipicolinate + succinyl-CoA + H2O = (S)-2-succinylamino-6-oxoheptanedioate + CoA [RHEA:17325]
Step 3 of 3: succinyl-diaminopimelate desuccinylase (EC 3.5.1.18). Genes: dapE (ZMTM_08510, A0A8D5G7J1)
  N-succinyl-(2S,6S)-2,6-diaminopimelate + H2O = (2S,6S)-2,6-diaminopimelate + succinate [RHEA:22608]

Sub-pathway: DL-2,6-diaminopimelate from LL-2,6-diaminopimelate
Step 1 of 1: diaminopimelate epimerase (EC 5.1.1.7). Genes: dapF (ZMTM_01470, A0A8D5G0H7)
  (2S,6S)-2,6-diaminopimelate = meso-2,6-diaminopimelate [RHEA:15393]

Sub-pathway: L-lysine from DL-2,6-diaminopimelate
Step 1 of 1: diaminopimelate decarboxylase (EC 4.1.1.20). Genes: lysA (ZMTM_24100, A0A8E4DI43)
  meso-2,6-diaminopimelate + H(+) = L-lysine + CO2 [RHEA:15101]
